Detoxification

Organism: Ficus carica
Source: Plant Reactome R-FCR-9613003

Inferred computationally, by protein orthology, from the curated rice pathway; names of forms and residue numbers follow that pathway's proteins.

Parent pathway: Metabolism and regulation
Sub-pathways:
- Reactive oxygen species (ROS) homeostasis

Members (sub-pathways included) (12): FCD_00000788, FCD_00001085, FCD_00002459, FCD_00003021, FCD_00004944, FCD_00008364, FCD_00009878, FCD_00010579, FCD_00014211, FCD_00014939, FCD_00015562, FCD_00026188
Oryza sativa Japonica Group genes: CPK13, CPK5, RBOHE, RBOHF